Isopentenyl diphosphate biosynthesis via DXP pathway in Bradyrhizobium huanghuaihaiense

Class: Isoprenoid biosynthesis. Proteins placed by automatic annotation (unreviewed entries).

Sub-pathway: isopentenyl diphosphate from 1-deoxy-D-xylulose 5-phosphate
Step 1 of 6: 1-deoxy-D-xylulose-5-phosphate reductoisomerase (EC 1.1.1.267). Genes: dxr (IQ16_03388, A0A562RQZ5)
  2-C-methyl-D-erythritol 4-phosphate + NADP(+) = 1-deoxy-D-xylulose 5-phosphate + NADPH + H(+) [RHEA:13717]
Step 3 of 6: 4-(cytidine 5'-diphospho)-2-C-methyl-D-erythritol kinase (EC 2.7.1.148). Genes: ispE (IQ16_06868, A0A562R0B3)
  4-CDP-2-C-methyl-D-erythritol + ATP = 4-CDP-2-C-methyl-D-erythritol 2-phosphate + ADP + H(+) [RHEA:18437]
Step 4 of 6: 2-C-methyl-D-erythritol 2,4-cyclodiphosphate synthase (EC 4.6.1.12); 2-C-methyl-D-erythritol 4-phosphate cytidylyltransferase (EC 2.7.7.60). Genes: ispDF (IQ16_04035, A0A562RIC2)
  4-CDP-2-C-methyl-D-erythritol 2-phosphate = 2-C-methyl-D-erythritol 2,4-cyclic diphosphate + CMP [RHEA:23864]
  2-C-methyl-D-erythritol 4-phosphate + CTP + H(+) = 4-CDP-2-C-methyl-D-erythritol + diphosphate [RHEA:13429]
Step 5 of 6: (E)-4-hydroxy-3-methylbut-2-enyl-diphosphate synthase (flavodoxin) (EC 1.17.7.3). Genes: ispG (IQ16_00153, A0A562S3K6)
  (2E)-4-hydroxy-3-methylbut-2-enyl diphosphate + oxidized [flavodoxin] + H2O + 2 H(+) = 2-C-methyl-D-erythritol 2,4-cyclic diphosphate + reduced [flavodoxin] [RHEA:43604]
Step 6 of 6: 4-hydroxy-3-methylbut-2-enyl diphosphate reductase (EC 1.17.7.4). Genes: ispH (IQ16_05921, A0A562R4R6)
  isopentenyl diphosphate + 2 oxidized [2Fe-2S]-[ferredoxin] + H2O = (2E)-4-hydroxy-3-methylbut-2-enyl diphosphate + 2 reduced [2Fe-2S]-[ferredoxin] + 2 H(+) [RHEA:24488]
  dimethylallyl diphosphate + 2 oxidized [2Fe-2S]-[ferredoxin] + H2O = (2E)-4-hydroxy-3-methylbut-2-enyl diphosphate + 2 reduced [2Fe-2S]-[ferredoxin] + 2 H(+) [RHEA:24825]
Step 6 of 6: 4-hydroxy-3-methylbut-2-enyl diphosphate reductase (EC 1.17.7.4). Genes: ispH (IQ16_01084, A0A562S0V0)
  dimethylallyl diphosphate + 2 oxidized [2Fe-2S]-[ferredoxin] + H2O = (2E)-4-hydroxy-3-methylbut-2-enyl diphosphate + 2 reduced [2Fe-2S]-[ferredoxin] + 2 H(+) [RHEA:24825]
  isopentenyl diphosphate + 2 oxidized [2Fe-2S]-[ferredoxin] + H2O = (2E)-4-hydroxy-3-methylbut-2-enyl diphosphate + 2 reduced [2Fe-2S]-[ferredoxin] + 2 H(+) [RHEA:24488]
